Glycerolipid metabolism in Phascolarctobacterium sp. CAG:266 (metagenomic species pangenome msp_0594)
Subsystem of Gut microbiome atlas model msp_0594, a genome-scale metabolic model of Phascolarctobacterium sp. CAG:266 (metagenomic species pangenome msp_0594). It holds 13 reactions.
The model file names no subsystems; reactions are grouped by the subsystem or pathway that their identifiers have in BiGG, VMH, KEGG or MetaCyc, so a group may be only a fragment of its pathway.

reaction | equation | compartment | EC | gene rule | PMID
ATP:glycerone phosphotransferase | ATP + Glycerone → ADP + Glycerone-phosphate | cytosol | 2.7.1.29 | - | -
Glycerol:NAD+ oxidoreductase | NADH + H+ + Glycerone → NAD + Glycerol | cytosol | 1.1.1.6 | - | -
ATP:glycerol 3-phosphotransferase | ATP + Glycerol → ADP + Glycerol-3-phosphate | cytosol | 2.7.1.30 | - | -
acyl-CoA:sn-glycerol-3-phosphate 1-O-acyltransferase | Glycerol-3-phosphate + Acyl-CoA → CoA + 1-Acyl-sn-glycerol 3-phosphate | cytosol | 2.3.1.15 | - | -
1-acylglycerol-3-phosphate O-acyltransferase | 1-Acyl-sn-glycerol 3-phosphate + Acyl-CoA → CoA + 1,2-diacyl-sn-glycerol 3-phosphate | cytosol | 2.3.1.51 | - | -
Glycerol:NAD+ oxidoreductase | NADH + H+ + D-Glyceraldehyde → NAD + Glycerol | cytosol | 1.1.1.1, 1.1.1.2, 1.1.1.21, 1.1.1.72 | - | -
Glycerol:NADP+ oxidoreductase | NADPH + H+ + D-Glyceraldehyde → NADP + Glycerol | cytosol | 1.1.1.1, 1.1.1.2, 1.1.1.21, 1.1.1.72 | - | -
D-Glyceraldehyde:NAD+ oxidoreductase | H2O + NAD + D-Glyceraldehyde → NADH + 2 H+ + Glycerate | cytosol | 1.2.1.3 | - | -
ATP:1,2-diacylglycerol 3-phosphotransferase | ATP + 1,2-Diacyl-sn-glycerol → ADP + 1,2-diacyl-sn-glycerol 3-phosphate | cytosol | 2.7.1.107 | - | -
1,2-Diacyl-sn-glycerol acylhydrolase | H2O + 1,2-Diacyl-sn-glycerol → Carboxylic acid + H+ + Glyceride | cytosol | 3.1.1.3, 3.1.1.79 | - | -
UDPglucose:1,2-diacylglycerol 3-D-glucosyltransferase | UDP-glucose + 1,2-Diacyl-sn-glycerol ⇌ UDP + Glcbeta1->3acyl2Gro | cytosol | 2.4.1.157 | - | -
Diglucosyl diacylglycerol synthase | UDP-glucose + Glcbeta1->3acyl2Gro ⇌ UDP + Diglucosyl-diacylglycerol | cytosol | 2.4.1.- | - | -
Phosphatidylglycerol:membrane-derived-oligosaccharide-D-glucose | Phosphatidylglycerol + Diglucosyl-diacylglycerol ⇌ 1,2-Diacyl-sn-glycerol + Glycerophosphoglycoglycerolipid | cytosol | 2.7.8.20 | - | -